Organism: Neodiprion lecontei. Proteins placed by automatic annotation (unreviewed entries).

Sub-pathway: L-glutamate 5-semialdehyde from L-glutamate
Step 2 of 2: glutamate-5-semialdehyde dehydrogenase (EC 1.2.1.41); glutamate 5-kinase (EC 2.7.2.11). Genes: LOC107225286 (A0A6J0C3S3)
  L-glutamate 5-semialdehyde + phosphate + NADP(+) = L-glutamyl 5-phosphate + NADPH + H(+) [RHEA:19541]
  L-glutamate + ATP = L-glutamyl 5-phosphate + ADP [RHEA:14877]

Sub-pathway: L-glutamate 5-semialdehyde from L-ornithine
Step 1 of 1: ornithine aminotransferase (EC 2.6.1.13). Genes: LOC107227220 (A0A6J0CAX7)
  a 2-oxocarboxylate + L-ornithine = L-glutamate 5-semialdehyde + an L-alpha-amino acid [RHEA:13877]

Sub-pathway: L-proline from L-glutamate 5-semialdehyde
Step 1 of 1: pyrroline-5-carboxylate reductase (EC 1.5.1.2). Genes: LOC107217909 (A0A6J0B7W8), LOC107226362 (A0A6J0C5N9)
  L-proline + NADP(+) = (S)-1-pyrroline-5-carboxylate + NADPH + 2 H(+) [RHEA:14109]
  L-proline + NAD(+) = (S)-1-pyrroline-5-carboxylate + NADH + 2 H(+) [RHEA:14105]

Pathway: L-proline biosynthesis (amino-acid biosynthesis) in Neodiprion lecontei.
